D-tagatose 6-phosphate degradation in Alkalicoccus saliphilus

Class: Carbohydrate metabolism. Proteins placed by automatic annotation (unreviewed entries).

Sub-pathway: D-glyceraldehyde 3-phosphate and glycerone phosphate from D-tagatose 6-phosphate
Step 1 of 2: tagatose-6-phosphate kinase (EC 2.7.1.144). Genes: pfkB (C6Y45_10520, A0A2T4U5E0)
  D-tagatofuranose 6-phosphate + ATP = D-tagatofuranose 1,6-bisphosphate + ADP + H(+) [RHEA:12420]
